Protein translocation > peroxisome > importomer translocation system
Pisum sativum, MapMan bin assignment (PLAZA 5.0)

Identifier: 23.4.1
Parent bin: Protein translocation > peroxisome
Child terms with annotated genes: Protein translocation > peroxisome > importomer translocation system > cargo-receptor system (2); Protein translocation > peroxisome > importomer translocation system > cargo-receptor docking complex (4); Protein translocation > peroxisome > importomer translocation system > receptor monoubiquitination system (4); Protein translocation > peroxisome > importomer translocation system > receptor polyubiquitination system (3); Protein translocation > peroxisome > importomer translocation system > receptor export system (2)

Protein translocation > peroxisome > importomer translocation system > cargo-receptor system (2):
- Psat5g230760
- Psat1g197880

Protein translocation > peroxisome > importomer translocation system > cargo-receptor docking complex (4):
- Psat5g291600
- Psat4g080800
- Psat4g209200
- Psat4g057880

Protein translocation > peroxisome > importomer translocation system > receptor monoubiquitination system (4):
- Psat5g023400
- Psat3g113200
- Psat0s1997g0040
- Psat5g265320

Protein translocation > peroxisome > importomer translocation system > receptor polyubiquitination system (3):
- Psat0s2173g0120
- Psat4g199400
- Psat6g022600

Protein translocation > peroxisome > importomer translocation system > receptor export system (2):
Psat7g132840, Psat3g080600
